Organism: Lonicera japonica
Source: MapMan bin assignment (PLAZA 5.0)

Genes assigned to this bin (10):
Lj3P1037T25 Lj4C272T4 Lj4C38T5 Lj4C92T5 Lj4P202T23 Lj5P285T39 Lj6P787T31 Lj7P393T6 Lj9P258T41 Lju41C17T3

MapMan bin: RNA biosynthesis > transcriptional regulation > Homeobox  transcription factor superfamily > transcription factor (zf-HD)
Identifier: 15.5.3.12
Parent bin: RNA biosynthesis > transcriptional regulation > Homeobox  transcription factor superfamily
